Organism: Ditibartonella apis. Proteins placed by automatic annotation (unreviewed entries).

Member: 3-hydroxyacyl-CoA dehydrogenase (EC 1.1.1.35). Genes: PEB0149_009310 (A0A1R0F945)
  a (3S)-3-hydroxyacyl-CoA + NAD(+) = a 3-oxoacyl-CoA + NADH + H(+) [RHEA:22432]

Pathway: fatty acid beta-oxidation (lipid metabolism) in Ditibartonella apis.
